# Carbon fixation pathways in prokaryotes - Pseudomonas vanderleydeniana
KEGG pathway pvw00720
Organism: Pseudomonas vanderleydeniana (Prokaryotes > Bacteria > other Gammaproteobacteria > Pseudomonas)
Genes are placed on KEGG's reference pathway by orthology. The organism may not use every step.
Class: Metabolism > Energy metabolism

Carbon fixation is an important pathway for autotrophs living in various environments. Plants and cyanobacteria fix CO2 as organic compounds using solar energy mainly by the reductive pentose phosphate cycle (also called Calvin cycle, Calvin-Benson cycle, or Calvin-Benson-Bassham cycle). There are, at least, five additional carbon fixation pathways known to exist in autotrophic bacteria and archaea, which differ in reducing compounds, energy source, and oxygen sensitivity of enzymes. (i) The reductive citric acid cycle (Arnon-Buchanan cycle) is found in microaerophiles and anaerobes, such as green sulfur bacteria. In one complete turn of this cycle, four molecules of CO2 are fixed by the enzymes that are sensitive to oxygen, resulting in the production of one molecule of oxaloacetate, which is itself an intermediate of the cycle. (ii) The reductive acetyl-CoA pathway (Wood-Ljungdahl pathway) is found in strictly anaerobic bacteria and archaea (Proteobacteria, Planctomycetes, Spirochaetes, and Euryarchaeota), some of which are methane-forming. A bifunctional enzyme, carbon monoxide dehydrogenase/acetyl-CoA synthase, catalyzes the reactions from CO2 to CO and from CO2 to a methyl group, and then to generate acetyl-CoA. (iii) The 3-hydroxypropionate bicycle is found in some green non-sulphur bacteria of the family Chloroflexaceae. In one complete turn of this bicycle, three molecules of bicarbonate are converted into one molecule of pyruvate. In addition, this bicycle provides the secondary benefit of useful intermediates for biosynthesis: acetyl-CoA, glyoxylate, and succinyl-CoA. (iv) The hydroxypropionate-hydroxybutyrate cycle is found in aerobic Crenarchaeota, Acidianus, Metallosphaera, and Sulfolobales. Some of the intermediates and the carboxylation reactions are the same as in the 3-hydroxypropionate bicycle. One complete turn of this cycle generates two molecules of acetyl-CoA, one of which is reutilized in the the cycle and the other is removed for cell material biosynthesis. (v) The dicarboxylate-hydroxybutyrate cycle was named after its intermediates: succinate (a kind of dicarboxylate) and hydroxybutyrate. This cycle has been found only in Ignicoccus hospitals, a strictly anaerobic hyperthermophilic archaea. Recent genome study suggests that this cycle may exist in Desulfurococcales (to which Ignicoccus belongs) and Thermoproteales (a taxon close to the origin of archaea). The first half of the cycle, from acetyl-CoA to succinate-CoA, corresponds to the reductive citric acid cycle and the latter half of the cycle, from succinate-CoA to two molecules of acetyl-CoA, corresponds to the hydroxypropionate-hydroxybutyrate cycle.

Reductive citrate cycle (Arnon-Buchanan cycle) (module M00173, partly present)
1. Acetyl-CoA => Pyruvate. Reaction R01196 or R10866. No gene is listed for this step.
2. Pyruvate => Phosphoenolpyruvate. ATP + Pyruvate + H2O <=> AMP + Phosphoenolpyruvate + Orthophosphate (R00199, EC 2.7.9.2). Catalysed by pyruvate, water dikinase: ppsA (HU752_024910).
3. Phosphoenolpyruvate => Oxaloacetate. Orthophosphate + Oxaloacetate <=> H2O + Phosphoenolpyruvate + CO2 (R00345, EC 4.1.1.31). Catalysed by phosphoenolpyruvate carboxylase: ppc (HU752_006775).
* Alternative to steps 2-3: Pyruvate => Oxaloacetate. ATP + Pyruvate + HCO3- <=> ADP + Orthophosphate + Oxaloacetate (R00344, EC 6.4.1.1). Catalysed by pyruvate carboxylase subunit A: HU752_000665; pyruvate carboxylase subunit B: oadA (HU752_000660).
4. Oxaloacetate => (S)-Malate. Reaction R00342. No gene is listed for this step.
5. (S)-Malate <=> Fumarate. (S)-Malate <=> Fumarate + H2O (R01082, EC 4.2.1.2). Catalysed by fumarate hydratase, class I: HU752_008090; fumarate hydratase, class II: HU752_009670, fumC (HU752_022630), HU752_027955.
6. Fumarate <=> Succinate. Quinone + Succinate <=> Hydroquinone + Fumarate (R02164, EC 1.3.5.1). Catalysed by succinate dehydrogenase flavoprotein subunit: sdhA (HU752_025305); succinate dehydrogenase iron-sulfur subunit: HU752_025300; succinate dehydrogenase cytochrome b subunit: sdhC (HU752_025315); succinate dehydrogenase membrane anchor subunit: sdhD (HU752_025310).
7. Succinate => Succinyl-CoA. ATP + Succinate + CoA <=> ADP + Orthophosphate + Succinyl-CoA (R00405, EC 6.2.1.5). Catalysed by succinyl-CoA synthetase alpha subunit: sucD (HU752_025275); succinyl-CoA synthetase beta subunit: sucC (HU752_025280).
8. Succinyl-CoA => 2-Oxoglutarate. Reaction R01197. No gene is listed for this step.
9. 2-Oxoglutarate => Isocitrate. Isocitrate + NADP+ <=> 2-Oxoglutarate + CO2 + NADPH + H+ (R00267, EC 1.1.1.42). Catalysed by isocitrate dehydrogenase: icd (HU752_022780), HU752_022785.
10. Isocitrate => cis-Aconitate. Isocitrate <=> cis-Aconitate + H2O (R01900, EC 4.2.1.3). Catalysed by aconitate hydratase 2 / 2-methylisocitrate dehydratase: acnB (HU752_010315); aconitate hydratase A / 2-methylisocitrate dehydratase: acnA (HU752_012260), acnA (HU752_023740).
11. cis-Aconitate => Citrate. Citrate <=> cis-Aconitate + H2O (R01325, EC 4.2.1.3). Catalysed by aconitate hydratase 2 / 2-methylisocitrate dehydratase: acnB; aconitate hydratase A / 2-methylisocitrate dehydratase: acnA.
12. Citrate => (3S)-Citryl-CoA. Reaction R01322. No gene is listed for this step.
13. (3S)-Citryl-CoA => Oxaloacetate + Acetyl-CoA. Reaction R00354. No gene is listed for this step.

Further reactions
* Acetyl-CoA => Malonyl-CoA. ATP + Acetyl-CoA + HCO3- <=> ADP + Orthophosphate + Malonyl-CoA (R00742, EC 6.4.1.2). Catalysed by acetyl-CoA carboxylase, biotin carboxylase subunit: accC (HU752_004050); acetyl-CoA carboxylase carboxyl transferase subunit alpha: HU752_007000; acetyl-CoA carboxylase carboxyl transferase subunit beta: accD (HU752_010975); acetyl-CoA carboxylase biotin carboxyl carrier protein: accB (HU752_004055).
* Propenoyl-CoA => Propanoyl-CoA. Propanoyl-CoA + NADP+ <=> Propenoyl-CoA + NADPH + H+ (R00919, EC 1.3.1.84). Catalysed by acryloyl-coenzyme A reductase: HU752_019175.
* (S)-Methylmalonyl-CoA => (R)-Methylmalonyl-CoA. (R)-Methylmalonyl-CoA <=> (S)-Methylmalonyl-CoA (R02765, EC 5.1.99.1). Catalysed by methylmalonyl-CoA/ethylmalonyl-CoA epimerase: HU752_014500.
* Acetoacetyl-CoA => Acetyl-CoA. 2 Acetyl-CoA <=> CoA + Acetoacetyl-CoA (R00238, EC 2.3.1.9). Catalysed by acetyl-CoA C-acetyltransferase: HU752_004210, HU752_014240, HU752_014280, HU752_014335, HU752_017285, HU752_024250.
* 10-Formyltetrahydrofolate => 5,10-Methenyltetrahydrofolate. 5,10-Methenyltetrahydrofolate + H2O <=> 10-Formyltetrahydrofolate + H+ (R01655, EC 3.5.4.9). Catalysed by methylenetetrahydrofolate dehydrogenase (NADP+) / methenyltetrahydrofolate cyclohydrolase: folD (HU752_010385), folD (HU752_013930), folD (HU752_021870).
* 5,10-Methenyltetrahydrofolate => 5,10-Methylenetetrahydrofolate. 5,10-Methylenetetrahydrofolate + NADP+ <=> 5,10-Methenyltetrahydrofolate + NADPH (R01220, EC 1.5.1.5). Catalysed by methylenetetrahydrofolate dehydrogenase (NADP+) / methenyltetrahydrofolate cyclohydrolase: folD.
* 5,10-Methylenetetrahydrofolate => 5-Methyltetrahydrofolate. 5-Methyltetrahydrofolate + NAD+ <=> 5,10-Methylenetetrahydrofolate + NADH + H+ (R07168, EC 1.5.1.54). Catalysed by methylenetetrahydrofolate reductase (NADH): HU752_015225, metF (HU752_030525).
* Acetyl-CoA <=> Acetyl phosphate. Acetyl-CoA + Orthophosphate <=> CoA + Acetyl phosphate (R00230, EC 2.3.1.8). Catalysed by phosphate acetyltransferase: pta (HU752_027815).
* Acetate => Acetyl-CoA. ATP + Acetate + CoA <=> AMP + Diphosphate + Acetyl-CoA (R00235, EC 6.2.1.1). Catalysed by acetyl-CoA synthetase: HU752_014230, acs (HU752_026120), acs (HU752_028620).
